One subsystem of Gut microbiome atlas model msp_1833, a genome-scale metabolic model of unclassified Ruminococcus (metagenomic species pangenome msp_1833): 6 reactions.
The model file names no subsystems; reactions are grouped by the subsystem or pathway that their identifiers have in BiGG, VMH, KEGG or MetaCyc, so a group may be only a fragment of its pathway.

1. ATP:D-glucose 6-phosphotransferase, EC 2.7.1.1, 2.7.1.2
   ATP + D-Glucose -> ADP + D-glucose-6-phosphate  (cytosol)

2. 1D-myo-Inositol 3-phosphate phosphahydrolase, EC 3.1.3.25
   H2O + Inositol 3-phosphate -> Phosphate + H+ + L-Inositol  (cytosol)

3. dTTP:alpha-D-glucose-1-phosphate thymidylyltransferase, EC 2.7.7.24, 2.7.7.33
   Glucose-1-phosphate + TTP <-> PPi + dTDPglucose  (cytosol)

4. dTDPglucose 4,6-hydro-lyase, EC 4.2.1.46
   dTDPglucose -> H2O + dTDP-4-oxo-6-deoxy-D-glucose  (cytosol)

5. dTDP-4-dehydro-6-deoxy-D-glucose 3,5-epimerase, EC 5.1.3.13
   dTDP-4-oxo-6-deoxy-D-glucose <-> dTDP-4-oxo-L-rhamnose  (cytosol)

6. dTDP-6-deoxy-L-mannose:NADP+ 4-oxidoreductase, EC 1.1.1.133
   NADPH + H+ + dTDP-4-oxo-L-rhamnose -> NADP + dTDP-rhamnose  (cytosol)

Subsystem: Streptomycin biosynthesis